Organism: Malus domestica
Source: MapMan bin assignment (PLAZA 5.0)

Heavy metal cation-transporting (21):
MD00G1104400, MD01G1183400, MD01G1183700, MD01G1184000, MD01G1184300, MD02G1179100, MD02G1192500, MD03G1138700, MD05G1044900, MD05G1247900, MD06G1080800, MD06G1080900, MD09G1288500, MD10G1228800, MD11G1199600, MD13G1152700, MD13G1244500, MD14G1102600, MD15G1049400, MD15G1288700, MD16G1252700

MapMan bin: Solute transport > primary active transport > P-type ATPase superfamily > P1 family
Identifier: 24.1.2.1
Parent bin: Solute transport > primary active transport > P-type ATPase superfamily
Child terms with annotated genes: Solute transport > primary active transport > P-type ATPase superfamily > P1 family > P1B-type heavy metal cation-transporting ATPase (HMA) (21)
